A KEGG organism pathway
Organism: Halomonas qinghailakensis (Prokaryotes > Bacteria > other Gammaproteobacteria > Halomonas)
Derived from the reference map by orthology, which does not show that the pathway is active here.
Only part of this genome's gene assignments is listed here.

## Reaction sequence 1 (genes listed for only part of it)
1) D-Glyceraldehyde 3-phosphate + Pyruvate <=> 1-Deoxy-D-xylulose 5-phosphate. Pyruvate + D-Glyceraldehyde 3-phosphate <=> 1-Deoxy-D-xylulose 5-phosphate + CO2 (R05636, EC 2.2.1.7). Catalysed by 1-deoxy-D-xylulose-5-phosphate synthase: dxs (M0220_09140).
2) 1-Deoxy-D-xylulose 5-phosphate => 2-C-Methyl-D-erythritol 4-phosphate. 2-C-Methyl-D-erythritol 4-phosphate + NADP+ <=> 1-Deoxy-D-xylulose 5-phosphate + NADPH + H+ (R05688, EC 1.1.1.267). Catalysed by 1-deoxy-D-xylulose-5-phosphate reductoisomerase: ispC (M0220_10595).
3) 2-C-Methyl-D-erythritol 4-phosphate => 4-(Cytidine 5'-diphospho)-2-C-methyl-D-erythritol. 2-C-Methyl-D-erythritol 4-phosphate + CTP <=> 4-(Cytidine 5'-diphospho)-2-C-methyl-D-erythritol + Diphosphate (R05633, EC 2.7.7.60). Catalysed by 2-C-methyl-D-erythritol 4-phosphate cytidylyltransferase: ispD (M0220_11570).
4) 4-(Cytidine 5'-diphospho)-2-C-methyl-D-erythritol => 2-Phospho-4-(cytidine 5'-diphospho)-2-C-methyl-D-erythritol. 4-(Cytidine 5'-diphospho)-2-C-methyl-D-erythritol + ATP <=> 2-Phospho-4-(cytidine 5'-diphospho)-2-C-methyl-D-erythritol + ADP (R05634, EC 2.7.1.148). Catalysed by 4-diphosphocytidyl-2-C-methyl-D-erythritol kinase: ispE (M0220_02135).
5) 2-Phospho-4-(cytidine 5'-diphospho)-2-C-methyl-D-erythritol => 2-C-Methyl-D-erythritol 2,4-cyclodiphosphate. 2-Phospho-4-(cytidine 5'-diphospho)-2-C-methyl-D-erythritol <=> 2-C-Methyl-D-erythritol 2,4-cyclodiphosphate + CMP (R05637, EC 4.6.1.12). Catalysed by 2-C-methyl-D-erythritol 2,4-cyclodiphosphate synthase: ispF (M0220_11575).
6) 2-C-Methyl-D-erythritol 2,4-cyclodiphosphate => 1-Hydroxy-2-methyl-2-butenyl 4-diphosphate. 2-C-Methyl-D-erythritol 2,4-cyclodiphosphate + 2 Reduced ferredoxin <=> 1-Hydroxy-2-methyl-2-butenyl 4-diphosphate + H2O + 2 Oxidized ferredoxin (R08689, EC 1.17.7.1). Catalysed by (E)-4-hydroxy-3-methylbut-2-enyl-diphosphate synthase: ispG (M0220_04520). Alternatively: 1-Hydroxy-2-methyl-2-butenyl 4-diphosphate + H2O + Oxidized flavodoxin <=> 2-C-Methyl-D-erythritol 2,4-cyclodiphosphate + Reduced flavodoxin (R10859, EC 1.17.7.3). Catalysed by (E)-4-hydroxy-3-methylbut-2-enyl-diphosphate synthase: ispG.
7) 1-Hydroxy-2-methyl-2-butenyl 4-diphosphate => Isopentenyl diphosphate. 1-Hydroxy-2-methyl-2-butenyl 4-diphosphate + 2 Reduced ferredoxin + 2 H+ <=> Isopentenyl diphosphate + 2 Oxidized ferredoxin + H2O (R05884, EC 1.17.7.4). Catalysed by 4-hydroxy-3-methylbut-2-en-1-yl diphosphate reductase: ispH (M0220_08945).
8) Isopentenyl diphosphate <=> Dimethylallyl diphosphate. Reaction R01123.

## Reaction sequence 2
1) Dimethylallyl diphosphate + Isopentenyl diphosphate => Geranyl diphosphate. Dimethylallyl diphosphate + Isopentenyl diphosphate <=> Diphosphate + Geranyl diphosphate (R01658, EC 2.5.1.1). Catalysed by geranylgeranyl diphosphate synthase, type II: ispA (M0220_09145).
2) Geranyl diphosphate + Isopentenyl diphosphate => trans,trans-Farnesyl diphosphate. Geranyl diphosphate + Isopentenyl diphosphate <=> Diphosphate + trans,trans-Farnesyl diphosphate (R02003, EC 2.5.1.10). Catalysed by geranylgeranyl diphosphate synthase, type II: ispA.
3) trans,trans-Farnesyl diphosphate + Isopentenyl diphosphate => Geranylgeranyl diphosphate. trans,trans-Farnesyl diphosphate + Isopentenyl diphosphate <=> Diphosphate + Geranylgeranyl diphosphate (R02061, EC 2.5.1.29). Catalysed by geranylgeranyl diphosphate synthase, type II: ispA.

## Further reactions
- 1-Hydroxy-2-methyl-2-butenyl 4-diphosphate => Dimethylallyl diphosphate. Dimethylallyl diphosphate + 2 Oxidized ferredoxin + H2O <=> 1-Hydroxy-2-methyl-2-butenyl 4-diphosphate + 2 Reduced ferredoxin + 2 H+ (R08210, EC 1.17.7.4). Catalysed by 4-hydroxy-3-methylbut-2-en-1-yl diphosphate reductase: ispH.
- trans,trans-Farnesyl diphosphate => di-trans,poly-cis-Undecaprenyl diphosphate. trans,trans-Farnesyl diphosphate + 8 Isopentenyl diphosphate <=> di-trans,poly-cis-Undecaprenyl diphosphate + 8 Diphosphate (R06447, EC 2.5.1.31). Catalysed by undecaprenyl diphosphate synthase: uppS (M0220_10585).
- trans,trans-Farnesyl diphosphate => all-trans-Octaprenyl diphosphate. trans,trans-Farnesyl diphosphate + 5 Isopentenyl diphosphate <=> all-trans-Octaprenyl diphosphate + 5 Diphosphate (R09248, EC 2.5.1.90). Catalysed by octaprenyl-diphosphate synthase: ispB (M0220_08385).

Name of this pathway: Terpenoid backbone biosynthesis - Halomonas qinghailakensis
KEGG pathway hqn00900
Class: Metabolism > Metabolism of terpenoids and polyketides

Terpenoids, also known as isoprenoids, are a large class of natural products consisting of isoprene (C5) units. There are two biosynthetic pathways, the mevalonate pathway and the non-mevalonate pathway or the MEP/DOXP pathway, for the terpenoid building blocks: isopentenyl diphosphate (IPP) and dimethylallyl diphosphate (DMAPP). The action of prenyltransferases then generates higher-order building blocks: geranyl diphosphate (GPP), farsenyl diphosphate (FPP), and geranylgeranyl diphosphate (GGPP), which are the precursors of monoterpenoids (C10), sesquiterpenoids (C15), and diterpenoids (C20), respectively. Condensation of these building blocks gives rise to the precursors of sterols (C30) and carotenoids (C40). The MEP/DOXP pathway is absent in higher animals and fungi, but in green plants the MEP/DOXP and mevalonate pathways co-exist in separate cellular compartments. The MEP/DOXP pathway, operating in the plastids, is responsible for the formation of essential oil monoterpenes and linalyl acetate, some sesquiterpenes, diterpenes, and carotenoids and phytol. The mevalonate pathway, operating in the cytosol, gives rise to triterpenes, sterols, and most sesquiterpenes.
